# Multi-process regulation > phosphatidylinositol and inositol phosphate system

Organism: Citrus clementina
Source: MapMan bin assignment (PLAZA 5.0)

Multi-process regulation > phosphatidylinositol and inositol phosphate system > biosynthesis (31):
- Ciclev10010149m.g
- LOC18033361 (phosphatidylinositol 4-phosphate 5-kinase 4)
- LOC18034328 (inositol-tetrakisphosphate 1-kinase 3)
- LOC18034675 (phosphatidylinositol 4-kinase alpha 1)
- LOC18035848 (inositol-3-phosphate synthase)
- LOC18036362 (1-phosphatidylinositol-3-phosphate 5-kinase FAB1B)
- LOC18037309 (phosphatidylinositol 4-phosphate 5-kinase 2)
- LOC18038087 (phosphatidylinositol 4-kinase gamma 8)
- LOC18039098 (phosphatidylinositol 4-phosphate 5-kinase 9)
- LOC18039733 (phosphatidylinositol 4-kinase gamma 5)
- LOC18039765 (inositol hexakisphosphate and diphosphoinositol-pentakisphosphate kinase VIP2)
- LOC18040635 (putative 1-phosphatidylinositol-3-phosphate 5-kinase FAB1D)
- LOC18041571 (inositol-tetrakisphosphate 1-kinase 3)
- LOC18041745 (phosphatidylinositol 4-phosphate 5-kinase 1)
- LOC18041792 (tafazzin)
- LOC18042014 (phosphatidylinositol 4-phosphate 5-kinase 6)
- LOC18042143 (phosphatidylinositol 4-kinase beta 1)
- LOC18042590 (inositol-pentakisphosphate 2-kinase)
- LOC18042642 (phosphatidylinositol 4-phosphate 5-kinase 8)
- LOC18043745 (inositol polyphosphate multikinase beta)
- LOC18044065 (phosphatidylinositol 3-kinase, root isoform)
- LOC18044366 (phosphatidylinositol 4-kinase gamma 5)
- LOC18047569 (phosphatidylinositol 4-kinase gamma 3)
- LOC18048381 (phosphatidylinositol 4-kinase gamma 7)
- LOC18048860 (inositol-tetrakisphosphate 1-kinase 1)
- LOC18048865 (inositol-tetrakisphosphate 1-kinase 1)
- LOC18049384 (inositol 1,3,4-trisphosphate 5/6-kinase 4)
- LOC18049580 (phosphatidylinositol 4-kinase gamma 2)
- LOC18049649 (inositol-tetrakisphosphate 1-kinase 1)
- LOC18052364 (protein VAC14 homolog)
- LOC18053559 (putative 1-phosphatidylinositol-3-phosphate 5-kinase FAB1C)

Multi-process regulation > phosphatidylinositol and inositol phosphate system > degradation (32):
LOC18052855, LOC18037600, LOC18036849, LOC18043460, LOC18042361, LOC18039797, LOC18035717, LOC18050998, LOC18043017, LOC18035199, Ciclev10021462m.g, LOC18039882, LOC18041800, LOC18044844, LOC18038194, LOC18047674, LOC18044207, LOC18040256, LOC18035456, LOC18050609, LOC18054727, LOC18035485, LOC18047672, LOC18044208, LOC18039048,
LOC18046633, LOC18037437, LOC18047168, LOC18051705, LOC18041634, LOC18034706, LOC18043646

Identifier: 27.5
Parent bin: Multi-process regulation
Child terms with annotated genes: Multi-process regulation > phosphatidylinositol and inositol phosphate system > biosynthesis (31); Multi-process regulation > phosphatidylinositol and inositol phosphate system > degradation (32)
